Organism: Eucalyptus grandis
Source: MapMan bin assignment (PLAZA 5.0)

Genes assigned to this bin (1):
- LOC104448070 (acetyl-CoA carboxylase 1)

MapMan bin: Secondary metabolism > phenolics > flavonoid biosynthesis > polyketide/acetate pathway > acetyl-CoA carboxylase (ACC)
Identifier: 9.2.2.1.4
Parent bin: Secondary metabolism > phenolics > flavonoid biosynthesis > polyketide/acetate pathway
